Peptidoglycan biosynthesis in Bartonella rochalimae ATCC BAA-1498

Class: Cell wall biogenesis. Proteins placed by automatic annotation (unreviewed entries).

Member: D-alanine--D-alanine ligase (EC 6.3.2.4). Genes: ddl (O99_00503, E6YMM4)
  2 D-alanine + ATP = D-alanyl-D-alanine + ADP + phosphate + H(+) [RHEA:11224]
Member: UDP-N-acetylmuramate dehydrogenase (EC 1.3.1.98). Genes: murB (O99_00504, E6YMM5)
  UDP-N-acetyl-alpha-D-muramate + NADP(+) = UDP-N-acetyl-3-O-(1-carboxyvinyl)-alpha-D-glucosamine + NADPH + H(+) [RHEA:12248]
Member: glutamate racemase (EC 5.1.1.3). Genes: murI (O99_00228, E6YLR3)
  L-glutamate = D-glutamate [RHEA:12813]
Member: UDP-N-acetylmuramoyl-L-alanine--D-glutamate ligase (EC 6.3.2.9). Genes: murD (O99_00508, E6YMM9)
  UDP-N-acetyl-alpha-D-muramoyl-L-alanine + D-glutamate + ATP = UDP-N-acetyl-alpha-D-muramoyl-L-alanyl-D-glutamate + ADP + phosphate + H(+) [RHEA:16429]
Member: UDP-N-acetylglucosamine 1-carboxyvinyltransferase (EC 2.5.1.7). Genes: murA (O99_00908, E6YN96)
  phosphoenolpyruvate + UDP-N-acetyl-alpha-D-glucosamine = UDP-N-acetyl-3-O-(1-carboxyvinyl)-alpha-D-glucosamine + phosphate [RHEA:18681]
Member: UDP-N-acetylmuramate--L-alanine ligase (EC 6.3.2.8). Genes: murC (O99_00505, A0A067WCF3)
  UDP-N-acetyl-alpha-D-muramate + L-alanine + ATP = UDP-N-acetyl-alpha-D-muramoyl-L-alanine + ADP + phosphate + H(+) [RHEA:23372]
Member: UDP-N-acetylmuramoyl-L-alanyl-D-glutamate--2,6-diaminopimelate ligase (EC 6.3.2.13). Genes: murE (O99_00511, E6YMN2)
  UDP-N-acetyl-alpha-D-muramoyl-L-alanyl-D-glutamate + meso-2,6-diaminopimelate + ATP = UDP-N-acetyl-alpha-D-muramoyl-L-alanyl-gamma-D-glutamyl-meso-2,6-diaminopimelate + ADP + phosphate + H(+) [RHEA:23676]
Member: peptidoglycan glycosyltransferase (EC 2.4.99.28). Genes: O99_01060 (E6YKT1), mtgA (O99_00852, E6YNG1), O99_00237 (A0A067W9W1)
  [GlcNAc-(1->4)-Mur2Ac(oyl-L-Ala-gamma-D-Glu-L-Lys-D-Ala-D-Ala)](n)-di-trans,octa-cis-undecaprenyl diphosphate + beta-D-GlcNAc-(1->4)-Mur2Ac(oyl-L-Ala-gamma-D-Glu-L-Lys-D-Ala-D-Ala)-di-trans,octa-cis-undecaprenyl diphosphate = [GlcNAc-(1->4)-Mur2Ac(oyl-L-Ala-gamma-D-Glu-L-Lys-D-Ala-D-Ala)](n+1)-di-trans,octa-cis-undecaprenyl diphosphate + di-trans,octa-cis-undecaprenyl diphosphate + H(+) [RHEA:23708]
Member: UDP-N-acetylmuramoyl-tripeptide--D-alanyl-D-alanine ligase (EC 6.3.2.10). Genes: murF (O99_00510, E6YMN1)
  D-alanyl-D-alanine + UDP-N-acetyl-alpha-D-muramoyl-L-alanyl-gamma-D-glutamyl-meso-2,6-diaminopimelate + ATP = UDP-N-acetyl-alpha-D-muramoyl-L-alanyl-gamma-D-glutamyl-meso-2,6-diaminopimeloyl-D-alanyl-D-alanine + ADP + phosphate + H(+) [RHEA:28374]
Member: phospho-N-acetylmuramoyl-pentapeptide-transferase (EC 2.7.8.13). Genes: mraY (O99_00509, A0A067W9B9)
  UDP-N-acetyl-alpha-D-muramoyl-L-alanyl-gamma-D-glutamyl-meso-2,6-diaminopimeloyl-D-alanyl-D-alanine + di-trans,octa-cis-undecaprenyl phosphate = di-trans,octa-cis-undecaprenyl diphospho-N-acetyl-alpha-D-muramoyl-L-alanyl-D-glutamyl-meso-2,6-diaminopimeloyl-D-alanyl-D-alanine + UMP [RHEA:28386]
Member: undecaprenyldiphospho-muramoylpentapeptide beta-N-acetylglucosaminyltransferase (EC 2.4.1.227). Genes: murG (O99_00506, E6YMM7)
  di-trans,octa-cis-undecaprenyl diphospho-N-acetyl-alpha-D-muramoyl-L-alanyl-D-glutamyl-meso-2,6-diaminopimeloyl-D-alanyl-D-alanine + UDP-N-acetyl-alpha-D-glucosamine = di-trans,octa-cis-undecaprenyl diphospho-[N-acetyl-alpha-D-glucosaminyl-(1->4)]-N-acetyl-alpha-D-muramoyl-L-alanyl-D-glutamyl-meso-2,6-diaminopimeloyl-D-alanyl-D-alanine + UDP + H(+) [RHEA:31227]
Other members. Genes: O99_01004 (E6YKL3), murJ (O99_01114, E6YKY6), O99_00215 (E6YLP8), O99_00786 (E6YNN1), O99_00776 (A0A067W8R9)
